# Protein modification > phosphorylation > protein kinase (SCY1)

Organism: Setaria italica
Source: MapMan bin assignment (PLAZA 5.0)

Genes assigned to this bin (1):
- Seita.5G226600

Identifier: 18.4.15
Parent bin: Protein modification > phosphorylation
